Pathway: Inositol phosphate metabolism - Lentibacter algarum
KEGG pathway lalg00562
Organism: Lentibacter algarum (Prokaryotes > Bacteria > Alphaproteobacteria > Lentibacter)
Genes are placed on KEGG's reference pathway by orthology. The organism may not use every step.
Class: Metabolism > Carbohydrate metabolism

Reactions
* 1D-myo-Inositol 3-phosphate => myo-Inositol. 1D-myo-Inositol 3-phosphate + H2O <=> myo-Inositol + Orthophosphate (R01187, EC 3.1.3.25). Catalysed by myo-inositol-1(or 4)-monophosphatase: suhB1 (LentiSH36_02192), suhB2 (LentiSH36_02726).
* Inositol 1-phosphate => myo-Inositol. Inositol 1-phosphate + H2O <=> myo-Inositol + Orthophosphate (R01185, EC 3.1.3.25). Catalysed by myo-inositol-1(or 4)-monophosphatase: suhB1, suhB2.
* 3-Oxopropanoate => Acetyl-CoA. 3-Oxopropanoate + CoA + NAD+ <=> Acetyl-CoA + CO2 + NADH + H+ (R00705, EC 1.2.1.18, 1.2.1.27). Catalysed by malonate-semialdehyde dehydrogenase (acetylating) / methylmalonate-semialdehyde dehydrogenase: mmsA (LentiSH36_01401).
* 3-Oxopropanoate => Acetyl-CoA. 3-Oxopropanoate + CoA + NADP+ <=> Acetyl-CoA + CO2 + NADPH + H+ (R00706, EC 1.2.1.18). Catalysed by malonate-semialdehyde dehydrogenase (acetylating) / methylmalonate-semialdehyde dehydrogenase: mmsA.
* Glycerone phosphate => D-Glyceraldehyde 3-phosphate. D-Glyceraldehyde 3-phosphate <=> Glycerone phosphate (R01015, EC 5.3.1.1). Catalysed by triosephosphate isomerase (TIM): tpiA (LentiSH36_01444).
* myo-Inositol 4-phosphate => myo-Inositol. myo-Inositol 4-phosphate + H2O <=> myo-Inositol + Orthophosphate (R01186, EC 3.1.3.25). Catalysed by myo-inositol-1(or 4)-monophosphatase: suhB1, suhB2.
